A KEGG organism pathway
Organism: Brenneria izadpanahii (Prokaryotes > Bacteria > Enterobacteria > Brenneria)
Genes are placed on KEGG's reference pathway by orthology. The organism may not use every step.

## Reaction sequence 1
(1) L-Glutamate => N-Acetyl-L-glutamate. Acetyl-CoA + L-Glutamate <=> CoA + N-Acetyl-L-glutamate (R00259, EC 2.3.1.1). Catalysed by amino-acid N-acetyltransferase: argA (HC231_18035).
(2) N-Acetyl-L-glutamate => N-Acetyl-L-glutamate 5-phosphate. ATP + N-Acetyl-L-glutamate <=> ADP + N-Acetyl-L-glutamate 5-phosphate (R02649, EC 2.7.2.8). Catalysed by acetylglutamate kinase: argB (HC231_01035).
(3) N-Acetyl-L-glutamate 5-phosphate => N-Acetyl-L-glutamate 5-semialdehyde. N-Acetyl-L-glutamate 5-semialdehyde + Orthophosphate + NADP+ <=> N-Acetyl-L-glutamate 5-phosphate + NADPH + H+ (R03443, EC 1.2.1.38). Catalysed by N-acetyl-gamma-glutamyl-phosphate reductase: argC (HC231_07800).
(4) N-Acetyl-L-glutamate 5-semialdehyde => N-Acetylornithine. N-Acetylornithine + 2-Oxoglutarate <=> N-Acetyl-L-glutamate 5-semialdehyde + L-Glutamate (R02283, EC 2.6.1.11). Catalysed by acetylornithine/N-succinyldiaminopimelate aminotransferase: HC231_22260.
(5) N-Acetylornithine => L-Ornithine. N-Acetylornithine + H2O <=> Acetate + L-Ornithine (R00669, EC 3.5.1.16). Catalysed by acetylornithine deacetylase: HC231_18960, argE (HC231_01025).

## Reaction sequence 2
(1) Carbamoyl phosphate + L-Ornithine => L-Citrulline. Carbamoyl phosphate + L-Ornithine <=> Orthophosphate + L-Citrulline (R01398, EC 2.1.3.3). Catalysed by ornithine carbamoyltransferase: argF (HC231_21280).
(2) L-Citrulline + L-Aspartate => N-(L-Arginino)succinate. ATP + L-Citrulline + L-Aspartate <=> AMP + Diphosphate + N-(L-Arginino)succinate (R01954, EC 6.3.4.5). Catalysed by argininosuccinate synthase: argG (HC231_00315), argG (HC231_00495).
(3) N-(L-Arginino)succinate => L-Arginine + Fumarate. N-(L-Arginino)succinate <=> Fumarate + L-Arginine (R01086, EC 4.3.2.1). Catalysed by argininosuccinate lyase: argH (HC231_19405), argH (HC231_00305), argH (HC231_00595), argH (HC231_01040).

## Reaction sequence 3 (genes listed for only part of it)
(1) Ammonia => L-Glutamine. ATP + L-Glutamate + Ammonia <=> ADP + Orthophosphate + L-Glutamine (R00253, EC 6.3.1.2). Catalysed by glutamine synthetase: glnA (HC231_23250).
(2) L-Glutamine => Carbamoyl phosphate. 2 ATP + L-Glutamine + HCO3- + H2O <=> 2 ADP + Orthophosphate + L-Glutamate + Carbamoyl phosphate (R00575, EC 6.3.5.5). Catalysed by carbamoyl-phosphate synthase large subunit: carB (HC231_03290); carbamoyl-phosphate synthase small subunit: carA (HC231_03285).
(3) Carbamoyl phosphate => L-Citrulline. Reaction R01398 (argF), as in step 1 of reaction sequence 2.
(4) L-Citrulline => N-(L-Arginino)succinate. Reaction R01954 (argG), as in step 2 of reaction sequence 2.
(5) N-(L-Arginino)succinate => L-Arginine. Reaction R01086 (argH), as in step 3 of reaction sequence 2.
(6) L-Arginine => CO2 + Ammonia. Reaction R13308. No gene is listed for this step.

## Further reactions
  N-Acetyl-L-citrulline => L-Citrulline. N-Acetyl-L-citrulline + H2O <=> Acetate + L-Citrulline (R09107, EC 3.5.1.16). Catalysed by acetylornithine deacetylase: HC231_18960, argE.
  L-Glutamine => Ammonia. L-Glutamine + H2O <=> L-Glutamate + Ammonia (R00256, EC 6.3.5.5). Catalysed by carbamoyl-phosphate synthase large subunit: carB; carbamoyl-phosphate synthase small subunit: carA.
  Urea <=> Urea-1-carboxylate. ATP + Urea + HCO3- <=> ADP + Orthophosphate + Urea-1-carboxylate (R00774, EC 6.3.4.6). Catalysed by urea/guanidine carboxylase: HC231_17210.
  Urea => Ammonia + HCO3-. Urea + 2 H2O <=> HCO3- + 2 Ammonia (R13420, EC 3.5.1.5). Catalysed by urease subunit alpha: ureC (HC231_01650); urease subunit beta: HC231_01655; urease subunit gamma: ureA (HC231_01660).
  2-Oxoglutarate => L-Glutamate. L-Alanine + 2-Oxoglutarate <=> Pyruvate + L-Glutamate (R00258, EC 2.6.1.2). Catalysed by alanine-synthesizing transaminase: HC231_07215.
  2-Oxoglutarate => L-Glutamate. L-Aspartate + 2-Oxoglutarate <=> Oxaloacetate + L-Glutamate (R00355, EC 2.6.1.1). Catalysed by aspartate aminotransferase: HC231_19035, HC231_13910; aspartate aminotransferase: HC231_09440.

## Other genes on the map
  HC231_18590: lysine biosynthesis protein LysW [K05826]

The pathway described above: Arginine biosynthesis - Brenneria izadpanahii
KEGG pathway biz00220
Class: Metabolism > Amino acid metabolism

## Modules complete in this genome
  Ornithine biosynthesis, glutamate => ornithine (M00028)
  Arginine biosynthesis, ornithine => arginine (M00844)
